Methylglyoxal Metabolism in Oceaniovalibus guishaninsula JLT2003
Subsystem of EMBL GEMs Oceaniovalibus guishaninsula JLT2003, a genome-scale metabolic model of Oceaniovalibus guishaninsula JLT2003. It holds 5 reactions and 5 genes.
The model file names no subsystems; reactions are grouped by the subsystem or pathway that their identifiers have in BiGG, VMH, KEGG or MetaCyc, so a group may be only a fragment of its pathway.

1. Lacaldehyde reductase (R-propane-1,2-diol forming), EC 1.1.1.77
   H+ + D-Lactaldehyde + Nicotinamide adenine dinucleotide - reduced <-> (R)-Propane-1,2-diol + Nicotinamide adenine dinucleotide  (cytosol)
   Genes: WP_007425423.1

2. Methylglyoxal synthase, EC 4.2.3.3
   Dihydroxyacetone phosphate -> Methylglyoxal + Phosphate  (cytosol)
   Genes: WP_007426461.1 (can also be spontaneous)

3. Aldose reductase (methylglyoxal), EC 1.1.1.-
   H+ + Methylglyoxal + Nicotinamide adenine dinucleotide phosphate - reduced -> Acetol + Nicotinamide adenine dinucleotide phosphate  (cytosol)
   Genes: WP_007425172.1

4. Lactoylglutathione lyase, EC 4.4.1.5
   Reduced glutathione + Methylglyoxal -> (R)-S-Lactoylglutathione  (cytosol)
   Genes: WP_007425283.1

5. Hydroxyacylglutathione hydrolase, EC 3.1.2.6
   H2O + (R)-S-Lactoylglutathione -> Reduced glutathione + H+ + D-Lactate  (cytosol)
   Genes: WP_007425660.1

Genes: WP_007425172.1, WP_007425660.1, WP_007425423.1, WP_007425283.1, WP_007426461.1